Organism: Homo sapiens

Components:
1. CNN1 (Calponin-1, UniProt P51911)
2. MYEOV (Myeloma-overexpressed gene protein, UniProt Q96EZ4)
3. RNF150 (RING finger protein 150, UniProt Q9ULK6)

hu.MAP: huMAP3_13376.1
Evidence: machine learning method evidence used in automatic assertion (ECO:0008004)

Complex: Predicted complex CNN1-MYEOV-RNF150
Complex Portal accession: CPX-20865